L-threonine degradation via oxydo-reductase pathway in Brumimicrobium glaciale

Class: Amino-acid degradation. Proteins placed by automatic annotation (unreviewed entries).

Sub-pathway: glycine from L-threonine
Step 2 of 2: glycine C-acetyltransferase (EC 2.3.1.29). Genes: kbl (ERX46_03395, A0A4Q4KVD7)
  glycine + acetyl-CoA = (2S)-2-amino-3-oxobutanoate + CoA [RHEA:20736]
